AGORA2 Raoultella ornithinolytica 2 156 04 S1 C1: Purine catabolism
Organism: Raoultella ornithinolytica 2 156 04 S1 C1
12 reactions and 14 genes.

1. 5aizc decarboxylase, EC 4.1.1.21
   5-amino-1-(5-phospho-D-ribosyl)imidazole-4-carboxylate + H+ => 5-amino-1-(5-phospho-D-ribosyl)imidazole + CO2  (cytosol)
   Genes: (AB00_RS21055 and AB00_RS21060) or AB00_RS21060 or AB00_RS21055

2. Adenosine Deaminase, EC 3.5.4.4
   Adenosine + H2O + H+ => Inosine + Ammonium  (cytosol)
   Genes: AB00_RS13030

3. Purine-Nucleoside Phosphorylase (Inosine), EC 2.4.2.1, 2.4.2.15
   Inosine + phosphate <=> Hypoxanthine + alpha-D-Ribose 1-phosphate  (cytosol)
   Genes: AB00_RS24115 or AB00_RS16475

4. Purine-Nucleoside Phosphorylase (Deoxyinosine), EC 2.4.2.1, 2.4.2.4
   Deoxyinosine + phosphate <=> 2-Deoxy-D-ribose 1-phosphate + Hypoxanthine  (cytosol)
   Genes: AB00_RS16475 or AB00_RS24115

5. Purine-Nucleoside Phosphorylase (Deoxyadenosine), EC 2.4.2.1
   2-deoxyadenosine + phosphate <=> 2-Deoxy-D-ribose 1-phosphate + Adenine  (cytosol)
   Genes: AB00_RS24115 or AB00_RS16475

6. Purine-Nucleoside Phosphorylase (Deoxyguanosine), EC 2.4.2.1, 2.4.2.4
   Deoxyguanosine + phosphate <=> 2-Deoxy-D-ribose 1-phosphate + Guanine  (cytosol)
   Genes: AB00_RS16475 or AB00_RS24115

7. Guanine Deaminase, EC 3.5.4.3
   Guanine + H2O + H+ => Ammonium + Xanthine  (cytosol)
   Genes: AB00_RS12455

8. Xanthine phosphoribosyltransferase, reversible, EC 2.4.2.22, 2.4.2.8
   Diphosphate + Xanthosine 5-phosphate <=> 5-Phospho-alpha-D-ribose 1-diphosphate + Xanthine  (cytosol)
   Genes: AB00_RS23435 or AB00_RS22160

9. Xanthine:NAD+ Oxidoreductase, EC 1.17.1.4
   H2O + NAD+ + Xanthine => H+ + NADH + Urate  (cytosol)
   Genes: AB00_RS12150 and unknown gene and AB00_RS12155

10. Purine-Nucleoside Phosphorylase (Guanosine), EC 2.4.2.1, 2.4.2.15
   Guanosine + phosphate <=> Guanine + alpha-D-Ribose 1-phosphate  (cytosol)
   Genes: AB00_RS16475 or AB00_RS24115

11. adenosine hydrolase, EC 3.2.2.8
   Adenosine + H2O => Adenine + D-ribose  (cytosol)
   Genes: AB00_RS23950 or AB00_RS14865 or AB00_RS21140

12. 5-Nucleotidase (IMP), EC 3.1.3.5, 3.1.3.99
   H2O + IMP => Inosine + phosphate  (cytosol)
   Genes: AB00_RS21165

Genes: AB00_RS21055, AB00_RS21060, AB00_RS13030, AB00_RS23950, AB00_RS14865, AB00_RS21140, AB00_RS12455, AB00_RS21165, AB00_RS24115, AB00_RS16475, AB00_RS23435, AB00_RS22160, AB00_RS12150, AB00_RS12155